# Secondary metabolism > phenolics > regulation of key enzymes > KFB-PAL proteolytic phenylalanine ammonia-lyase regulator

Organism: Arabidopsis thaliana
Source: MapMan bin assignment (Mercator4 X4, Ensembl Plants 39)

Genes assigned to this bin (4):
- AT1G15670 (Galactose oxidase/kelch repeat superfamily protein)
- AT1G80440 (Galactose oxidase/kelch repeat superfamily protein)
- AT2G44130 (Galactose oxidase/kelch repeat superfamily protein)
- AT3G59940 (Galactose oxidase/kelch repeat superfamily protein)

Identifier: 9.2.3.1
Parent bin: Secondary metabolism > phenolics > regulation of key enzymes
